Methane metabolism - Candidatus Absconditicoccus praedator
KEGG pathway aprd00680
Organism: Candidatus Absconditicoccus praedator (Prokaryotes > Bacteria > Bacteria incertae sedis > Absconditicoccus)
Genes are placed on KEGG's reference pathway by orthology. The organism may not use every step.
Class: Metabolism > Energy metabolism

[Reactions]
- Glycine => L-Serine. 5,10-Methylenetetrahydrofolate + Glycine + H2O <=> Tetrahydrofolate + L-Serine (R00945, EC 2.1.2.1). Catalysed by glycine hydroxymethyltransferase: HLG78_04815.
- L-Serine => 5,10-Methylenetetrahydromethanopterin. L-Serine + 5,6,7,8-Tetrahydromethanopterin <=> 5,10-Methylenetetrahydromethanopterin + Glycine + H2O (R09099, EC 2.1.2.1). Catalysed by glycine hydroxymethyltransferase: HLG78_04815.
